Organism: Prochlorococcus marinus subsp. pastoris str. CCMP1986. Proteins placed by automatic annotation (unreviewed entries).

Sub-pathway: chorismate from D-erythrose 4-phosphate and phosphoenolpyruvate
Step 1 of 7: 3-deoxy-7-phosphoheptulonate synthase (EC 2.5.1.54). Genes: aroF (PMM1699, Q7UZG8)
  D-erythrose 4-phosphate + phosphoenolpyruvate + H2O = 7-phospho-2-dehydro-3-deoxy-D-arabino-heptonate + phosphate [RHEA:14717]
Step 5 of 7: shikimate kinase (EC 2.7.1.71). Genes: aroK (PMM0107, Q7V3G8)
  shikimate + ATP = 3-phosphoshikimate + ADP + H(+) [RHEA:13121]

Pathway: chorismate biosynthesis (metabolic intermediate biosynthesis) in Prochlorococcus marinus subsp. pastoris str. CCMP1986.
